LPS core biosynthesis in secondary endosymbiont of Heteropsylla cubana

Class: Bacterial outer membrane biogenesis. Proteins placed by automatic annotation (unreviewed entries).

Member: ADP-glyceromanno-heptose 6-epimerase (EC 5.1.3.20). Genes: hldD (A35E_00104, J3TYI0)
  ADP-D-glycero-beta-D-manno-heptose = ADP-L-glycero-beta-D-manno-heptose [RHEA:17577]
Member: D-glycero-beta-D-manno-heptose-7-phosphate kinase (EC 2.7.1.167); D-glycero-beta-D-manno-heptose 1-phosphate adenylyltransferase (EC 2.7.7.70). Genes: hldE (A35E_00176, J3TGE3)
  D-glycero-beta-D-manno-heptose 7-phosphate + ATP = D-glycero-beta-D-manno-heptose 1,7-bisphosphate + ADP + H(+) [RHEA:27473]
  D-glycero-beta-D-manno-heptose 1-phosphate + ATP + H(+) = ADP-D-glycero-beta-D-manno-heptose + diphosphate [RHEA:27465]
Member: D-sedoheptulose-7-phosphate isomerase (EC 5.3.1.28). Genes: gmhA (A35E_00471, J3YTH7)
  2 D-sedoheptulose 7-phosphate = D-glycero-alpha-D-manno-heptose 7-phosphate + D-glycero-beta-D-manno-heptose 7-phosphate [RHEA:27489]
Member: lipid IVA 3-deoxy-D-manno-octulosonic acid transferase (EC 2.4.99.12); (Kdo)-lipid IVA 3-deoxy-D-manno-octulosonic acid transferase (EC 2.4.99.13). Genes: A35E_00195 (J3VTX7)
  lipid IVA (E. coli) + CMP-3-deoxy-beta-D-manno-octulosonate = alpha-Kdo-(2->6)-lipid IVA (E. coli) + CMP + H(+) [RHEA:28066]
  alpha-Kdo-(2->6)-lipid IVA (E. coli) + CMP-3-deoxy-beta-D-manno-octulosonate = alpha-Kdo-(2->4)-alpha-Kdo-(2->6)-lipid IVA (E. coli) + CMP + H(+) [RHEA:28062]
